Butanoate metabolism in Wenyingzhuangia marina DSM 100572
Subsystem of EMBL GEMs Wenyingzhuangia marina DSM 100572, a genome-scale metabolic model of Wenyingzhuangia marina DSM 100572. It holds 3 reactions and 3 genes.
The model file names no subsystems; reactions are grouped by the subsystem or pathway that their identifiers have in BiGG, VMH, KEGG or MetaCyc, so a group may be only a fragment of its pathway.

1. Acetoin dehydrogenase (ACTD), EC 1.1.1.303
   NAD+ + R Acetoin => H+ + NADH + Diacetyl  (cytosol)
   Genes: WP_073118068.1

2. Acetoin dehydrogenase (ACTDa)
   NADP+ + R Acetoin => H+ + NADPH + Diacetyl  (cytosol)
   Genes: WP_073118068.1

3. HCO3 equilibration reaction (HCO3E), EC 4.2.1.1
   CO2 + H2O <=> H+ + Bicarbonate  (cytosol)
   Genes: WP_073117845.1 or WP_073117846.1 (can also be spontaneous)